Clusters of the STRING functional association network
Organism: Eucalyptus grandis

Mixed, incl. Protein of unknown function DUF1666, and D-mannose binding lectin: EUGRSUZ_K03224, EUGRSUZ_I01944, EUGRSUZ_F03835, EUGRSUZ_E03703, EUGRSUZ_D00979
Mixed, incl. CD2 antigen cytoplasmic tail-binding protein 2/Lin1, and Box C/D snoRNP assembly: EUGRSUZ_J00882, EUGRSUZ_J03147, A0A059AST0, A0A059AUA0, EUGRSUZ_H04723, EUGRSUZ_F02817, EUGRSUZ_D01694
Mixed, incl. Domain of unknown function DUF1664, and Recognition of pollen: EUGRSUZ_K01182, EUGRSUZ_K01316, EUGRSUZ_K01186, EUGRSUZ_K03049, EUGRSUZ_K03230, EUGRSUZ_K03047, EUGRSUZ_K03053, EUGRSUZ_K03350, A0A059AEF2, EUGRSUZ_J02229, EUGRSUZ_A01083
Mixed, incl. Domain of unknown function DUF1664, and GDP-D-glucose phosphorylase activity: EUGRSUZ_K01316, EUGRSUZ_K01186, A0A059AEF2, EUGRSUZ_J02229, EUGRSUZ_A01083
S-receptor-like serine/threonine-protein kinase: EUGRSUZ_K01176, EUGRSUZ_K01175, EUGRSUZ_K01839, EUGRSUZ_K03225, EUGRSUZ_K03223, EUGRSUZ_K03234, EUGRSUZ_H04917, EUGRSUZ_H04921, EUGRSUZ_C04353, EUGRSUZ_C04340, EUGRSUZ_C04338, EUGRSUZ_C04325
D-mannose binding lectin, and S-receptor-like serine/threonine-protein kinase: EUGRSUZ_K01839, EUGRSUZ_K03225, EUGRSUZ_K03223, EUGRSUZ_H04917, EUGRSUZ_H04921, EUGRSUZ_C04353
Mixed, incl. Kelch repeat F-box protein SAGL1-like, and FCS-Like Zinc finger 8/MARD1: EUGRSUZ_I00931, EUGRSUZ_H03450, EUGRSUZ_H04146, EUGRSUZ_H04148, EUGRSUZ_F02012, EUGRSUZ_E00391, EUGRSUZ_E00387, EUGRSUZ_E02357, EUGRSUZ_E02918, A0A059C9X6, EUGRSUZ_D00768
Mixed, incl. FCS-Like Zinc finger 8/MARD1, and Virus X resistance protein-like, coiled-coil domain: EUGRSUZ_H03450, EUGRSUZ_F02012, EUGRSUZ_E00391, A0A059C9X6, EUGRSUZ_D00768
Periplasmic binding protein, and Ligand-gated ion channel: A0A059CQB7, A0A059CQP1, A0A059CQR6, A0A059CQV4, EUGRSUZ_C02000
Mixed, incl. X8 domain, and EamA domain: EUGRSUZ_I01037, EUGRSUZ_F03575, EUGRSUZ_E01148, EUGRSUZ_D01677, EUGRSUZ_D02535
Mixed, incl. AT-hook motif nuclear-localized protein 15-29, and E+ motif: EUGRSUZ_K02844, EUGRSUZ_K03305, EUGRSUZ_K03304, EUGRSUZ_J00281, EUGRSUZ_J00891, EUGRSUZ_H03168, EUGRSUZ_F03609, EUGRSUZ_D00978, EUGRSUZ_D01436, EUGRSUZ_A01736, EUGRSUZ_A02078
Pentacotripeptide-repeat region of PRORP, and E+ motif: EUGRSUZ_K02844, EUGRSUZ_K03305, EUGRSUZ_K03304, EUGRSUZ_J00281, EUGRSUZ_H03168, EUGRSUZ_D00978
Mixed, incl. AT-hook motif nuclear-localized protein 15-29, and E+ motif: EUGRSUZ_J00891, EUGRSUZ_F03609, EUGRSUZ_D01436, EUGRSUZ_A01736, EUGRSUZ_A02078
Methyltransferase, alpha-helical capping domain, and Calcium/proton exchanger: EUGRSUZ_K00609, EUGRSUZ_K02257, EUGRSUZ_K02253, EUGRSUZ_K02249, EUGRSUZ_J01532, EUGRSUZ_F01186, EUGRSUZ_E02666, EUGRSUZ_E02665, EUGRSUZ_E02663, EUGRSUZ_B02685, EUGRSUZ_B02684, EUGRSUZ_B02883, EUGRSUZ_B02884
Calcium/proton exchanger, and Methyltransferase, alpha-helical capping domain: EUGRSUZ_K02257, EUGRSUZ_K02253, EUGRSUZ_K02249, EUGRSUZ_F01186, EUGRSUZ_E02666, EUGRSUZ_E02665
Ligand-gated ion channel, and Bacterial extracellular solute-binding proteins, family 3: EUGRSUZ_L02191, EUGRSUZ_K01326, EUGRSUZ_C00158, EUGRSUZ_C00162, EUGRSUZ_C00160
Mostly uncharacterized, incl. QUIRKY-like, third C2 domain, and Protein of unknown function DUF1442: A0A058ZXK7, EUGRSUZ_K01680, EUGRSUZ_K01670, EUGRSUZ_K02750, EUGRSUZ_K02828, EUGRSUZ_K03438, EUGRSUZ_J00701, EUGRSUZ_J00702, EUGRSUZ_J01251, EUGRSUZ_I01548, EUGRSUZ_H00072, EUGRSUZ_H00245, EUGRSUZ_I02774, EUGRSUZ_H01544, EUGRSUZ_H02298, EUGRSUZ_H02599, EUGRSUZ_H03909, EUGRSUZ_H03908, EUGRSUZ_G01249, EUGRSUZ_G01352, EUGRSUZ_G01825, EUGRSUZ_G02415, EUGRSUZ_G02410, EUGRSUZ_G02517, EUGRSUZ_G02634, EUGRSUZ_G03420, EUGRSUZ_F02753, EUGRSUZ_F02863, EUGRSUZ_F04275, EUGRSUZ_F04302, EUGRSUZ_E00474, EUGRSUZ_E00629, EUGRSUZ_E04343, EUGRSUZ_D00754, EUGRSUZ_D01988, EUGRSUZ_D01987, EUGRSUZ_D01859, EUGRSUZ_D02450, EUGRSUZ_C00183, EUGRSUZ_C01786, EUGRSUZ_B00462, EUGRSUZ_B00961, EUGRSUZ_B01306, EUGRSUZ_B01419, EUGRSUZ_B01727, EUGRSUZ_B02616, EUGRSUZ_B03363, EUGRSUZ_B03198, EUGRSUZ_B03422, EUGRSUZ_B03459, EUGRSUZ_A00953, EUGRSUZ_A02437, EUGRSUZ_A02305, EUGRSUZ_A02596, EUGRSUZ_A02887
Mostly uncharacterized, incl. QUIRKY-like, third C2 domain, and Protein of unknown function DUF1442: A0A058ZXK7, EUGRSUZ_K01680, EUGRSUZ_K01670, EUGRSUZ_K02750, EUGRSUZ_K02828, EUGRSUZ_K03438, EUGRSUZ_J00701, EUGRSUZ_J00702, EUGRSUZ_J01251, EUGRSUZ_I01548, EUGRSUZ_H00072, EUGRSUZ_H00245, EUGRSUZ_I02774, EUGRSUZ_H01544, EUGRSUZ_H02298, EUGRSUZ_H02599, EUGRSUZ_G01249, EUGRSUZ_G01352, EUGRSUZ_G01825, EUGRSUZ_G02415, EUGRSUZ_G02410, EUGRSUZ_G02517, EUGRSUZ_G02634, EUGRSUZ_G03420, EUGRSUZ_F02753, EUGRSUZ_F02863, EUGRSUZ_F04275, EUGRSUZ_F04302, EUGRSUZ_E00474, EUGRSUZ_E00629, EUGRSUZ_E04343, EUGRSUZ_D01988, EUGRSUZ_D01987, EUGRSUZ_D01859, EUGRSUZ_D02450, EUGRSUZ_C00183, EUGRSUZ_C01786, EUGRSUZ_B00462, EUGRSUZ_B00961, EUGRSUZ_B01306, EUGRSUZ_B01419, EUGRSUZ_B02616, EUGRSUZ_B03363, EUGRSUZ_B03198, EUGRSUZ_B03422, EUGRSUZ_B03459, EUGRSUZ_A02437, EUGRSUZ_A02305, EUGRSUZ_A02596
Mostly uncharacterized, incl. QUIRKY-like, third C2 domain, and Kelch: A0A058ZXK7, EUGRSUZ_K01680, EUGRSUZ_K02750, EUGRSUZ_K02828, EUGRSUZ_K03438, EUGRSUZ_J00702, EUGRSUZ_J01251, EUGRSUZ_H00072, EUGRSUZ_H00245, EUGRSUZ_I02774, EUGRSUZ_H01544, EUGRSUZ_H02298, EUGRSUZ_G01352, EUGRSUZ_G01825, EUGRSUZ_G03420, EUGRSUZ_F02753, EUGRSUZ_F02863, EUGRSUZ_F04302, EUGRSUZ_D01859, EUGRSUZ_D02450, EUGRSUZ_C00183, EUGRSUZ_C01786, EUGRSUZ_B00462, EUGRSUZ_B00961, EUGRSUZ_B01306, EUGRSUZ_B02616, EUGRSUZ_B03198, EUGRSUZ_B03422, EUGRSUZ_B03459, EUGRSUZ_A02437, EUGRSUZ_A02305
Mostly uncharacterized, incl. Protein SOSEKI, and KIP1-like protein: A0A058ZXK7, EUGRSUZ_K01680, EUGRSUZ_K02750, EUGRSUZ_K02828, EUGRSUZ_K03438, EUGRSUZ_I02774, EUGRSUZ_G01352, EUGRSUZ_G01825, EUGRSUZ_G03420, EUGRSUZ_F04302, EUGRSUZ_D02450, EUGRSUZ_C00183, EUGRSUZ_C01786, EUGRSUZ_B00961, EUGRSUZ_B01306, EUGRSUZ_B02616, EUGRSUZ_B03198, EUGRSUZ_A02305
Mostly uncharacterized, incl. Protein SOSEKI, and KIP1-like protein: EUGRSUZ_K01680, EUGRSUZ_K02750, EUGRSUZ_K03438, EUGRSUZ_I02774, EUGRSUZ_G03420, EUGRSUZ_F04302, EUGRSUZ_D02450, EUGRSUZ_C00183, EUGRSUZ_C01786, EUGRSUZ_B00961, EUGRSUZ_B01306, EUGRSUZ_B02616, EUGRSUZ_B03198
Mixed, incl. Protein NDR1-like, and Exonuclease activity: EUGRSUZ_K02750, EUGRSUZ_I02774, EUGRSUZ_F04302, EUGRSUZ_C01786, EUGRSUZ_B00961
Mixed, incl. Protein SOSEKI: EUGRSUZ_K01680, EUGRSUZ_G03420, EUGRSUZ_D02450, EUGRSUZ_B01306, EUGRSUZ_B03198
Mixed, incl. Protein PELPK2, and Auxin responsive protein: A0A058ZXK7, EUGRSUZ_K02828, EUGRSUZ_G01352, EUGRSUZ_G01825, EUGRSUZ_A02305
Mixed, incl. QUIRKY-like, third C2 domain, and Positive regulation of DNA endoreduplication: EUGRSUZ_J00702, EUGRSUZ_J01251, EUGRSUZ_H00072, EUGRSUZ_H00245, EUGRSUZ_H01544, EUGRSUZ_F02753, EUGRSUZ_F02863, EUGRSUZ_B03422, EUGRSUZ_B03459, EUGRSUZ_A02437
Mixed, incl. Positive regulation of DNA endoreduplication, and TLC domain-containing protein At5g14285-like: EUGRSUZ_J01251, EUGRSUZ_H00072, EUGRSUZ_H00245, EUGRSUZ_H01544, EUGRSUZ_B03459
Mixed, incl. Protein of unknown function DUF1442, and Flavonol metabolic process: EUGRSUZ_K01670, EUGRSUZ_J00701, EUGRSUZ_I01548, EUGRSUZ_H02599, EUGRSUZ_G01249, EUGRSUZ_G02415, EUGRSUZ_G02410, EUGRSUZ_G02517, EUGRSUZ_G02634, EUGRSUZ_F04275, EUGRSUZ_E00474, EUGRSUZ_E00629, EUGRSUZ_E04343, EUGRSUZ_D01988, EUGRSUZ_D01987, EUGRSUZ_B01419, EUGRSUZ_B03363, EUGRSUZ_A02596
Mixed, incl. Transcription factor LUX/BOA-like, and Protein of unknown function DUF1442: EUGRSUZ_K01670, EUGRSUZ_I01548, EUGRSUZ_G02410, EUGRSUZ_F04275, EUGRSUZ_E04343, EUGRSUZ_D01988, EUGRSUZ_B01419
Mixed, incl. IRK-interacting protein-like, and Quinoprotein amine dehydrogenase, beta chain-like: EUGRSUZ_G02415, EUGRSUZ_E00474, EUGRSUZ_E00629, EUGRSUZ_D01987, EUGRSUZ_A02596
Regulatory protein NPR, and Domain of unknown function DUF641, plant: EUGRSUZ_H03909, EUGRSUZ_H03908, EUGRSUZ_B01727, EUGRSUZ_A00953, EUGRSUZ_A02887
Mixed, incl. Zinc finger CCCH domain-containing protein 13/40, and Regulation of cellular amine metabolic process: EUGRSUZ_L01961, A0A058ZZR2, EUGRSUZ_K00811, EUGRSUZ_K02345, EUGRSUZ_K03203, EUGRSUZ_F02816, EUGRSUZ_D02281
Mixed, incl. Kelch repeat F-box protein SAGL1-like, and Kelch: EUGRSUZ_K02329, EUGRSUZ_J00600, EUGRSUZ_J01801, EUGRSUZ_J02247, EUGRSUZ_J02333, EUGRSUZ_I00666, EUGRSUZ_I01487, EUGRSUZ_I01336, EUGRSUZ_G01742, EUGRSUZ_F04060, EUGRSUZ_C01139
Mixed, incl. Kelch repeat F-box protein SAGL1-like, and NADH dehydrogenase complex assembly: EUGRSUZ_K02329, EUGRSUZ_J00600, EUGRSUZ_G01742, EUGRSUZ_F04060, EUGRSUZ_C01139
Mixed, incl. Kelch repeat F-box protein SAGL1-like, and Auxin responsive protein: EUGRSUZ_J01801, EUGRSUZ_J02247, EUGRSUZ_I00666, EUGRSUZ_I01487, EUGRSUZ_I01336
Mixed, incl. Protein of unknown function DUF716, and FAR1 DNA binding domain: EUGRSUZ_J02857, EUGRSUZ_J03078, EUGRSUZ_I01575, EUGRSUZ_I01547, EUGRSUZ_H01077, EUGRSUZ_G01533, EUGRSUZ_F03330, EUGRSUZ_F03904, EUGRSUZ_E00234, EUGRSUZ_E00421, EUGRSUZ_D02554, EUGRSUZ_C04090, EUGRSUZ_A01745
Zinc finger, PMZ-type, and Myb/SANT-like domain: EUGRSUZ_I01575, EUGRSUZ_I01547, EUGRSUZ_H01077, EUGRSUZ_D02554, EUGRSUZ_C04090
Mixed, incl. Transcription repressor KANADI, and Protein of unknown function DUF716: EUGRSUZ_J02857, EUGRSUZ_F03330, EUGRSUZ_F03904, EUGRSUZ_E00234, EUGRSUZ_E00421
Mostly uncharacterized, incl. Protein BREAKING OF ASYMMETRY IN THE STOMATAL LINEAGE, and beta-N-acetylglucosaminylglycopeptide beta-1,4-galactosyltransferase activity: EUGRSUZ_K02652, EUGRSUZ_J02000, EUGRSUZ_I01486, A0A059ASL9, EUGRSUZ_I02787, EUGRSUZ_H04826, EUGRSUZ_G01821, EUGRSUZ_G01952, EUGRSUZ_G02421, EUGRSUZ_F03582, EUGRSUZ_F03619, EUGRSUZ_E01260, EUGRSUZ_E03431, EUGRSUZ_D02027, EUGRSUZ_D02354, EUGRSUZ_C04285, A0A059CX80, EUGRSUZ_B00535, EUGRSUZ_A01609
Mostly uncharacterized, incl. beta-N-acetylglucosaminylglycopeptide beta-1,4-galactosyltransferase activity, and Auxin binding: EUGRSUZ_J02000, EUGRSUZ_I01486, A0A059ASL9, EUGRSUZ_I02787, EUGRSUZ_H04826, EUGRSUZ_G01821, EUGRSUZ_G01952, EUGRSUZ_F03582, EUGRSUZ_F03619, EUGRSUZ_E01260, EUGRSUZ_D02354, EUGRSUZ_A01609
Mixed, incl. beta-N-acetylglucosaminylglycopeptide beta-1,4-galactosyltransferase activity, and Auxin binding: EUGRSUZ_J02000, A0A059ASL9, EUGRSUZ_G01821, EUGRSUZ_G01952, EUGRSUZ_F03619
